Pentose and glucuronate interconversions in Clostridium saccharolyticum WM1
Subsystem of AGORA2 Clostridium saccharolyticum WM1, a genome-scale metabolic model of Clostridium saccharolyticum WM1, version 2.01. It holds 9 reactions and 12 genes.

reaction | equation | compartment | EC | gene rule | PMID
L-arabinose isomerase | L-arabinose <=> L-Ribulose | cytosol | 5.3.1.4 | CLOSA_RS03555 | -
glucuronate isomerase (D-glucuronate) | D-glucuronate <=> D-Fructuronate | cytosol | 5.3.1.12 | CLOSA_RS08370 | -
Mannonate oxidoreductase | D-Mannonate + NAD+ <=> D-Fructuronate + H+ + NADH | cytosol | 1.1.1.57 | CLOSA_RS08225 or CLOSA_RS15390 | -
glucuronate isomerase (D-galacturonate) | D-Galacturonate <=> D-Tagaturonate | cytosol | 5.3.1.12 | CLOSA_RS08370 | -
tagaturonate reductase | D-Altronate + NAD+ <=> H+ + NADH + D-Tagaturonate | cytosol | 1.1.1.58 | CLOSA_RS05610 | -
D-mannonate hydrolyase | D-Mannonate => 2-Dehydro-3-deoxy-D-gluconate + H2O | cytosol | 4.2.1.8 | CLOSA_RS08220 or CLOSA_RS15395 | -
2-dehydro-3-deoxygluconokinase | 2-Dehydro-3-deoxy-D-gluconate + ATP => 2-Dehydro-3-deoxy-D-gluconate 6-phosphate + ADP + H+ | cytosol | 2.7.1.178, 2.7.1.45 | CLOSA_RS08395 or CLOSA_RS08390 | -
L-ribulose-phosphate 4-epimerase | L-Ribulose 5-phosphate <=> D-xylulose 5-phosphate(2-) | cytosol | 5.1.3.4 | CLOSA_RS03565 or CLOSA_RS10060 | -
Rhamnulokinase | ATP + L-xylulose <=> ADP + H+ + L-Xylulose 1-phosphate | cytosol | 2.7.1.5 | CLOSA_RS05160 | -

Genes: CLOSA_RS03555, CLOSA_RS08395, CLOSA_RS08390, CLOSA_RS08370, CLOSA_RS08225, CLOSA_RS15390, CLOSA_RS08220, CLOSA_RS15395, CLOSA_RS03565, CLOSA_RS10060, CLOSA_RS05160, CLOSA_RS05610